L-proline biosynthesis in Paenirhizobium daejeonense

Class: Amino-acid biosynthesis. Proteins placed by automatic annotation (unreviewed entries).

Sub-pathway: L-glutamate 5-semialdehyde from L-glutamate
Step 1 of 2: glutamate 5-kinase (EC 2.7.2.11). Genes: proB (G6N76_16880, A0A6M1SF35)
  L-glutamate + ATP = L-glutamyl 5-phosphate + ADP [RHEA:14877]
Step 2 of 2: glutamate-5-semialdehyde dehydrogenase (EC 1.2.1.41). Genes: proA (G6N76_16885, A0A6M1S7K8)
  L-glutamate 5-semialdehyde + phosphate + NADP(+) = L-glutamyl 5-phosphate + NADPH + H(+) [RHEA:19541]

Sub-pathway: L-proline from L-glutamate 5-semialdehyde
Step 1 of 1: pyrroline-5-carboxylate reductase (EC 1.5.1.2). Genes: proC (G6N76_03095, A0A6M1S079)
  L-proline + NAD(+) = (S)-1-pyrroline-5-carboxylate + NADH + 2 H(+) [RHEA:14105]
  L-proline + NADP(+) = (S)-1-pyrroline-5-carboxylate + NADPH + 2 H(+) [RHEA:14109]
